A KEGG organism pathway
Organism: Sandaracinus amylolyticus (Prokaryotes > Bacteria > Myxococcota > Sandaracinus)
The steps and any description are KEGG's general ones. This genome's genes are matched to them by orthology.

Genes
* DB32_002695: DNA-directed RNA polymerase beta subunit [K03043; EC 2.7.7.6]
* DB32_002694: DNA-directed RNA polymerase beta' subunit [K03046; EC 2.7.7.6]
* DB32_007765: DNA-directed RNA polymerase alpha subunit [K03040; EC 2.7.7.6]
* DB32_003384: DNA-directed RNA polymerase omega subunit [K03060; EC 2.7.7.6]

Name of this pathway: RNA polymerase - Sandaracinus amylolyticus
KEGG pathway samy03020
Class: Genetic Information Processing > Transcription
